Organism: Cucumis sativus L.
Source: MapMan bin assignment (PLAZA 5.0)

Genes assigned to this bin (2):
- CsaV3_3G031030
- CsaV3_4G037720

MapMan bin: Cell cycle organisation > mitosis and meiosis > sister chromatid separation > spindle assembly checkpoint machinery > checkpoint protein (MAD3/BUBR1)
Identifier: 13.3.4.5.5
Parent bin: Cell cycle organisation > mitosis and meiosis > sister chromatid separation > spindle assembly checkpoint machinery
